MapMan bin: External stimuli response > pathogen > defense mechanisms > defensin activities > defensin (PDF3)
Species: Erigeron canadensis
Database: MapMan bin assignment (PLAZA 5.0)
Identifier: 26.9.3.2.3
Parent bin: External stimuli response > pathogen > defense mechanisms > defensin activities

Genes assigned to this bin (1):
- ECA240G1492
